# Protein biosynthesis > organelle machinery > mitochondrial ribosome > large ribosomal subunit proteome > component mtRPL15

Organism: Citrus clementina
Source: MapMan bin assignment (PLAZA 5.0)

Genes assigned to this bin (1):
- LOC18037694 (50S ribosomal protein L15)

Identifier: 17.7.1.1.14
Parent bin: Protein biosynthesis > organelle machinery > mitochondrial ribosome > large ribosomal subunit proteome
